# Signaling pathways regulating pluripotency of stem cells - Colobus angolensis palliatus (Angola colobus)
KEGG pathway cang04550
Organism: Colobus angolensis palliatus (Angola colobus) (Eukaryotes > Animals > Mammals > Primates)
Genes are placed on KEGG's reference pathway by orthology. The organism may not use every step.
Class: Cellular Processes > Cellular community - eukaryotes

Interactions and regulation (reference wiring, genes placed by orthology)
Key: -> activation, -| inhibition, => induced expression, =| repressed expression, --- binding, -+- dissociation, ..> indirect effect, -/- lost interaction, ... state change.
INHBA/INHBC/INHBE -> ACVR1B group (ACVR1B, ACVR1C, ACVR2A, ACVR2B)
ACVR1B group -> SMAD2/SMAD3
NODAL -> ACVR1B group
LIFR/IL6ST -> JAK1/JAK2/JAK3; GRB2; PIK3CD group (PIK3CD, PIK3CB, PIK3CA, PIK3R2, PIK3R3, PIK3R1)
PIK3CD group -> AKT1/AKT2/AKT3 (indirect effect)
GRB2 -> MAP2K1/MAP2K2 (indirect effect)
MAP2K1/MAP2K2 -> MAPK3/MAPK1 (phosphorylation)
MAPK3/MAPK1 -| TBX3
TBX3 => NANOG
NANOG => POU5F1
POU5F1 => SOX2
SOX2 => NANOG
JAK1/JAK2/JAK3 -> STAT3
STAT3 => KLF4; MYC
KLF4 => SOX2
BMP4 -> BMPR1A group (BMPR1A, BMPR1B, ACVR1, BMPR2)
BMPR1A group -> SMAD1/SMAD5/SMAD9
BMPR1A group -| MAPK3/MAPK1; MAPK11 group (MAPK11, MAPK12, MAPK14, MAPK13) (indirect effect)
SMAD1/SMAD5/SMAD9 => DUSP9; ID1/ID2/ID3
SMAD1/SMAD5/SMAD9 --- SMAD4
DUSP9 -| MAPK3/MAPK1
WNT1 group (WNT1, WNT2B, WNT2, WNT3, WNT3A, WNT4, WNT5B, WNT5A, WNT6, WNT7B, WNT7A, WNT8A, WNT8B, WNT9B, WNT10A, WNT10B, WNT11, WNT16) -> FZD2 group (FZD2, FZD3, FZD4, FZD5, FZD8, FZD6, FZD7, FZD1, FZD9, FZD10)
FZD2 group -> DVL3/DVL1/DVL2
DVL3/DVL1/DVL2 -| GSK3B
GSK3B -| CTNNB1 (phosphorylation)
CTNNB1 -| TCF3
TCF3 =| ESRRB
the complex of APC/APC2 + AXIN1/AXIN2 + CTNNB1 -> TCF7
SMAD2/SMAD3 --- SMAD4
FGF2 -> FGFR1 group (FGFR1, FGFR2, FGFR3, FGFR4)
FGFR1 group -> HRAS group (HRAS, KRAS, NRAS, 105504520 [NRAS]); PIK3CD group
HRAS group -> RAF1
RAF1 -> MAP2K1/MAP2K2 (phosphorylation)
IGF1 -> IGF1R
IGF1R -> PIK3CD group
WNT1 group -> FZD2 group
GSK3B -| MYC (phosphorylation)

Genes
WNT2B (105505351): protein Wnt-2b isoform X1 [K00182]
WNT2 (105508518): protein Wnt-2 [K00182]
WNT3 (105520280): proto-oncogene Wnt-3 [K00312]
WNT3A (105524998): protein Wnt-3a [K00312]
WNT4 (105505976): protein Wnt-4 [K00408]
WNT5B (105503903): protein Wnt-5b isoform X1 [K00444]
WNT5A (105515434): protein Wnt-5a isoform X1 [K00444]
WNT6 (105504714): protein Wnt-6 [K00445]
WNT7B (105506562): protein Wnt-7b [K00572]
WNT7A (105517901): protein Wnt-7a [K00572]
WNT8A (105506967): protein Wnt-8a [K00714]
WNT8B (105507141): protein Wnt-8b [K00714]
PIK3CD (105507333): phosphatidylinositol 4,5-bisphosphate 3-kinase catalytic subunit delta isoform [K00922; EC 2.7.1.153]
PIK3CB (105523405): phosphatidylinositol 4,5-bisphosphate 3-kinase catalytic subunit beta isoform [K00922; EC 2.7.1.153]
PIK3CA (105523708): phosphatidylinositol 4,5-bisphosphate 3-kinase catalytic subunit alpha isoform [K00922; EC 2.7.1.153]
WNT9B (105520282): protein Wnt-9b [K01064]
WNT10A (105504785): protein Wnt-10a [K01357]
WNT10B (105507641): protein Wnt-10b [K01357]
WNT11 (105511852): protein Wnt-11 [K01384]
WNT16 (105508531): protein Wnt-16 [K01558]
APC (105523472): adenomatous polyposis coli protein isoform X1 [K02085]
APC2 (105527685): adenomatous polyposis coli protein 2 [K02085]
CTNNB1 (105518088): catenin beta-1 isoform X1 [K02105]
AXIN1 (105524707): axin-1 [K02157]
FZD2 (105510410): frizzled-2 [K02235]
FZD3 (105513645): frizzled-3 [K02329]
DVL3 (105514470): segment polarity protein dishevelled homolog DVL-3 isoform X1 [K02353]
DVL1 (105522019): segment polarity protein dishevelled homolog DVL-1 isoform X1 [K02353]
DVL2 (105523586): segment polarity protein dishevelled homolog DVL-2 isoform X1 [K02353]
FZD4 (105509307): frizzled-4 [K02354]
FZD5 (105517355): frizzled-5 [K02375]
FZD8 (105521864): frizzled-8 [K02375]
FZD6 (105503962): frizzled-6 isoform X1 [K02376]
FZD7 (105517398): frizzled-7 [K02432]
FZD1 (105521875): frizzled-1 [K02432]
TCF7 (105518212): LOW QUALITY PROTEIN: transcription factor 7 [K02620]
PIK3R2 (105500411): phosphatidylinositol 3-kinase regulatory subunit beta [K02649]
PIK3R3 (105515019): phosphatidylinositol 3-kinase regulatory subunit gamma isoform X1 [K02649]
PIK3R1 (105524169): phosphatidylinositol 3-kinase regulatory subunit alpha isoform X1 [K02649]
HRAS (105503192): GTPase HRas isoform X1 [K02833]
FZD9 (105503772): frizzled-9 [K02842]
FZD10 (105525538): frizzled-10 [K02842]
GSK3B (105510739): glycogen synthase kinase-3 beta isoform X1 [K03083; EC 2.7.11.26]
WNT1 (105507640): proto-oncogene Wnt-1 [K03209]
FGFR1 (105525157): LOW QUALITY PROTEIN: fibroblast growth factor receptor 1 [K04362; EC 2.7.10.1]
GRB2 (105513930): growth factor receptor-bound protein 2 [K04364]
RAF1 (105519101): RAF proto-oncogene serine/threonine-protein kinase isoform X1 [K04366; EC 2.7.11.1]
MAP2K1 (105510526): dual specificity mitogen-activated protein kinase kinase 1 [K04368; EC 2.7.12.2]
MAP2K2 (105512832): dual specificity mitogen-activated protein kinase kinase 2 [K04369; EC 2.7.12.2]
MAPK3 (105505634): mitogen-activated protein kinase 3 isoform X1 [K04371; EC 2.7.11.24]
MAPK1 (105515489): mitogen-activated protein kinase 1 [K04371; EC 2.7.11.24]
MYC (105509076): myc proto-oncogene protein [K04377]
AXIN2 (105514689): axin-2 [K04385]
MAPK11 (105511987): mitogen-activated protein kinase 11 [K04441; EC 2.7.11.24]
MAPK12 (105512012): mitogen-activated protein kinase 12 [K04441; EC 2.7.11.24]
MAPK14 (105514175): mitogen-activated protein kinase 14 isoform X1 [K04441; EC 2.7.11.24]
MAPK13 (105514260): mitogen-activated protein kinase 13 [K04441; EC 2.7.11.24]
JAK2 (105508462): tyrosine-protein kinase JAK2 isoform X1 [K04447; EC 2.7.10.2]
AKT1 (105518411): RAC-alpha serine/threonine-protein kinase isoform X1 [K04456; EC 2.7.11.1]
AKT2 (105519178): RAC-beta serine/threonine-protein kinase [K04456; EC 2.7.11.1]
AKT3 (105521497): RAC-gamma serine/threonine-protein kinase isoform X1 [K04456; EC 2.7.11.1]
SMAD2 (105517011): mothers against decapentaplegic homolog 2 isoform X1 [K04500]
SMAD4 (105502346): mothers against decapentaplegic homolog 4 [K04501]
BMP4 (105525983): bone morphogenetic protein 4 [K04662]
NODAL (105501477): nodal [K04666]
INHBA (105513583): inhibin beta A chain [K04667]
105516700: left-right determination factor 1 [K04668]
ACVR2A (105512596): activin receptor type-2A isoform X1 [K04670; EC 2.7.11.30]
BMPR2 (105517394): bone morphogenetic protein receptor type-2 [K04671; EC 2.7.11.30]
BMPR1A (105517748): bone morphogenetic protein receptor type-1A [K04673; EC 2.7.11.30]
ACVR1 (105516845): activin receptor type-1 [K04675; EC 2.7.11.30]
SMAD1 (105522424): mothers against decapentaplegic homolog 1 [K04676]
ID1 (105524735): DNA-binding protein inhibitor ID1 [K04680]
STAT3 (105503009): signal transducer and activator of transcription 3 [K04692]
LIFR (105513512): leukemia inhibitory factor receptor [K05058]
IL6ST (105512469): interleukin-6 receptor subunit beta [K05060]
IGF1R (105523056): insulin-like growth factor 1 receptor [K05087; EC 2.7.10.1]
FGFR2 (105503366): fibroblast growth factor receptor 2 isoform X1 [K05093; EC 2.7.10.1]
FGFR3 (105508015): fibroblast growth factor receptor 3 isoform X1 [K05094; EC 2.7.10.1]
FGFR4 (105515122): fibroblast growth factor receptor 4 [K05095; EC 2.7.10.1]
IGF1 (105506748): insulin-like growth factor I isoform X1 [K05459]
KRAS (105515217): GTPase KRas isoform X1 [K07827]
105504520: GTPase NRas [K07828]
NRAS (105505387): GTPase NRas [K07828]
ONECUT1 (105502233): one cut domain, family member 1 (hepatocyte nuclear factor 6) [K08026]
PAX6 (105507730): paired box protein 6 [K08031]
ESRRB (105517313): estrogen-related receptor beta [K08553]
TCF3 (105527628): transcription factor E2-alpha [K09063]
HAND1 (105504268): heart-and neural crest derivatives-expressed protein 1 [K09071]
NEUROG1 (105506942): neurogenin 1 [K09081]
REST (105508310): RE1-silencing transcription factor [K09222]
HOXA1 (105509367): homeobox protein HoxA/B/D1 [K09301]
HOXD1 (105513218): homeobox protein HoxA/B/D1 [K09301]
HOXB1 (105524568): homeobox protein HoxA/B/D1 [K09301]
OTX1 (105522336): homeobox protein OTX1 [K09326]
HESX1 (105515424): homeobox protein expressed in ES cells 1 [K09354]
POU5F1 (105513939): POU domain transcription factor, class 5 [K09367]
ISL1 (105509848): insulin gene enhancer protein ISL-1 [K09370]
ZFHX3 (105525811): zinc finger homeobox protein 3 [K09378]
NANOG (105519320): homeobox protein Nanog [K10164]
TBX3 (105502287): T-box protein 3 [K10177]
RIF1 (105512573): telomere-associated protein RIF1 [K11138]
JAK1 (105510845): tyrosine-protein kinase JAK1 [K11217; EC 2.7.10.2]
JAK3 (105500328): tyrosine-protein kinase JAK3 [K11218; EC 2.7.10.2]
KAT6A (105525129): histone acetyltransferase KAT6A [K11305; EC 2.3.1.48]
SETDB1 (105508932): LOW QUALITY PROTEIN: histone-lysine N-methyltransferase SETDB1 [K11421; EC 2.1.1.366]
105527518: polycomb group RING finger protein 4 [K11459]
PCGF2 (105524544): polycomb group RING finger protein 2 [K11460]
PCGF6 (105522822): polycomb group RING finger protein 6 [K11470]
JARID2 (105526662): protein Jumonji [K11478]
PCGF1 (105514605): polycomb group RING finger protein 1 [K11487]
PCGF3 (105508035): polycomb group RING finger protein 3 [K11488]
PCGF5 (105515902): polycomb group RING finger protein 5 [K11489]
ACVR1B (105503621): activin receptor type-1B isoform X1 [K13567; EC 2.7.11.30]
ACVR1C (105516847): activin receptor type-1C isoform X1 [K13568; EC 2.7.11.30]
BMPR1B (105505142): bone morphogenetic protein receptor type-1B isoform X1 [K13578; EC 2.7.11.30]
ACVR2B (105519880): activin receptor type-2B [K13596; EC 2.7.11.30]
SMARCAD1 (105505098): SWI/SNF-related matrix-associated actin-dependent regulator of chromatin subfamily A containing DEAD/H box 1 [K14439; EC 5.6.2.-]
MEIS1 (105514133): homeobox protein Meis1 [K15613]
SMAD5 (105506953): mothers against decapentaplegic homolog 5 [K16790]
SMAD9 (105512539): mothers against decapentaplegic homolog 9 [K16791]
SOX2 (105517291): transcription factor SOX2 (SOX group B) [K16796]
ID2 (105525342): DNA-binding protein inhibitor ID2 [K17693]
ID3 (105514295): DNA-binding protein inhibitor ID3 [K17694]
KLF4 (105516156): krueppel-like factor 4 [K17846]
MYF5 (105506087): myogenic factor 5 [K18484]
ZIC3 (105521594): zinc finger protein ZIC 3 [K18487]
DLX5 (105512751): homeobox protein DLX5 [K18489]
ESX1 (105520621): homeobox protein ESX1 [K18491]
LHX5 (105502323): LIM homeobox protein 5 [K18493]
FGF2 (105516422): fibroblast growth factor 2 [K18497]
DUSP9 (105521617): dual specificity protein phosphatase 9 [K18498; EC 3.1.3.16, 3.1.3.48]
SKIL (105516723): Ski-like protein [K18499]
INHBC (105500510): inhibin beta C chain [K22688]
INHBE (105500509): inhibin beta E chain [K22689]
SMAD3 (105510522): mothers against decapentaplegic homolog 3 isoform X1 [K23605]
